# Caprolactam degradation - Halioglobus maricola
KEGG pathway halc00930
Organism: Halioglobus maricola (Prokaryotes > Bacteria > other Gammaproteobacteria > Halioglobus)
Derived from the reference map by orthology, which does not show that the pathway is active here.
Class: Metabolism > Xenobiotics biodegradation and metabolism

Reactions
- 5-Carboxy-2-pentenoyl-CoA => (3S)-3-Hydroxyadipyl-CoA. 5-Carboxy-2-pentenoyl-CoA + H2O <=> (3S)-3-Hydroxyadipyl-CoA (R06942, EC 4.2.1.17). Catalysed by enoyl-CoA hydratase: EY643_14850; 3-hydroxyacyl-CoA dehydrogenase / enoyl-CoA hydratase / 3-hydroxybutyryl-CoA epimerase: EY643_06200, EY643_16560; 3-hydroxyacyl-CoA dehydrogenase / enoyl-CoA hydratase / 3-hydroxybutyryl-CoA epimerase / enoyl-CoA isomerase: fadB (EY643_15510).
- (3S)-3-Hydroxyadipyl-CoA => 3-Oxoadipyl-CoA. (3S)-3-Hydroxyadipyl-CoA + NAD+ <=> 3-Oxoadipyl-CoA + NADH + H+ (R06941, EC 1.1.1.35). Catalysed by 3-hydroxyacyl-CoA dehydrogenase / enoyl-CoA hydratase / 3-hydroxybutyryl-CoA epimerase: EY643_06200, EY643_16560; 3-hydroxyacyl-CoA dehydrogenase / enoyl-CoA hydratase / 3-hydroxybutyryl-CoA epimerase / enoyl-CoA isomerase: fadB.
